IMP biosynthesis via de novo pathway in Terrilactibacillus tamarindi

Class: Purine metabolism. Proteins placed by automatic annotation (unreviewed entries).

Sub-pathway: IMP from 5-formamido-1-(5-phospho-D-ribosyl)imidazole-4-carboxamide
Step 1 of 1: IMP cyclohydrolase (EC 3.5.4.10); phosphoribosylaminoimidazolecarboxamide formyltransferase (EC 2.1.2.3). Genes: purH (GMB86_13555, A0A6N8CS95)
  IMP + H2O = 5-formamido-1-(5-phospho-D-ribosyl)imidazole-4-carboxamide [RHEA:18445]
  (6R)-10-formyltetrahydrofolate + 5-amino-1-(5-phospho-beta-D-ribosyl)imidazole-4-carboxamide = 5-formamido-1-(5-phospho-D-ribosyl)imidazole-4-carboxamide + (6S)-5,6,7,8-tetrahydrofolate [RHEA:22192]

Sub-pathway: N(1)-(5-phospho-D-ribosyl)glycinamide from 5-phospho-alpha-D-ribose 1-diphosphate
Step 1 of 2: amidophosphoribosyltransferase (EC 2.4.2.14). Genes: purF (GMB86_13570, A0A6N8CUL3)
  5-phospho-beta-D-ribosylamine + L-glutamate + diphosphate = 5-phospho-alpha-D-ribose 1-diphosphate + L-glutamine + H2O [RHEA:14905]
Step 2 of 2: phosphoribosylamine--glycine ligase (EC 6.3.4.13). Genes: purD (GMB86_13550, A0A6N8CUX6)
  5-phospho-beta-D-ribosylamine + glycine + ATP = N(1)-(5-phospho-beta-D-ribosyl)glycinamide + ADP + phosphate + H(+) [RHEA:17453]

Sub-pathway: N(2)-formyl-N(1)-(5-phospho-D-ribosyl)glycinamide from N(1)-(5-phospho-D-ribosyl)glycinamide (10-formyl THF route)
Step 1 of 1: phosphoribosylglycinamide formyltransferase 1 (EC 2.1.2.2). Genes: purN (GMB86_13560, A0A6N8CV40)
  N(1)-(5-phospho-beta-D-ribosyl)glycinamide + (6R)-10-formyltetrahydrofolate = N(2)-formyl-N(1)-(5-phospho-beta-D-ribosyl)glycinamide + (6S)-5,6,7,8-tetrahydrofolate + H(+) [RHEA:15053]

Sub-pathway: 5-amino-1-(5-phospho-D-ribosyl)imidazole from N(2)-formyl-N(1)-(5-phospho-D-ribosyl)glycinamide
Step 1 of 2: phosphoribosylformylglycinamidine synthase (EC 6.3.5.3). Genes: purS (GMB86_13585, A0A6N8CTG4), purL (GMB86_13575, A0A6N8CTM8)
  N(2)-formyl-N(1)-(5-phospho-beta-D-ribosyl)glycinamide + L-glutamine + ATP + H2O = 2-formamido-N(1)-(5-O-phospho-beta-D-ribosyl)acetamidine + L-glutamate + ADP + phosphate + H(+) [RHEA:17129]
Step 1 of 2: phosphoribosylformylglycinamidine synthase (EC 6.3.5.3); glutaminase (EC 3.5.1.2). Genes: purQ (GMB86_13580, A0A6N8CS41)
  N(2)-formyl-N(1)-(5-phospho-beta-D-ribosyl)glycinamide + L-glutamine + ATP + H2O = 2-formamido-N(1)-(5-O-phospho-beta-D-ribosyl)acetamidine + L-glutamate + ADP + phosphate + H(+) [RHEA:17129]
  L-glutamine + H2O = L-glutamate + NH4(+) [RHEA:15889]
Step 2 of 2: phosphoribosylformylglycinamidine cyclo-ligase (EC 6.3.3.1). Genes: purM (GMB86_13565, A0A6N8CWJ2)
  2-formamido-N(1)-(5-O-phospho-beta-D-ribosyl)acetamidine + ATP = 5-amino-1-(5-phospho-beta-D-ribosyl)imidazole + ADP + phosphate + H(+) [RHEA:23032]

Sub-pathway: 5-amino-1-(5-phospho-D-ribosyl)imidazole-4-carboxylate from 5-amino-1-(5-phospho-D-ribosyl)imidazole (N5-CAIR route)
Step 1 of 2: 5-(carboxyamino)imidazole ribonucleotide synthase (EC 6.3.4.18). Genes: purK (GMB86_13600, A0A6N8CUY7)
  5-amino-1-(5-phospho-beta-D-ribosyl)imidazole + hydrogencarbonate + ATP = 5-carboxyamino-1-(5-phospho-D-ribosyl)imidazole + ADP + phosphate + 2 H(+) [RHEA:19317]
Step 2 of 2: 5-(carboxyamino)imidazole ribonucleotide mutase (EC 5.4.99.18). Genes: purE (GMB86_13605, A0A6N8CSA9)
  5-carboxyamino-1-(5-phospho-D-ribosyl)imidazole + H(+) = 5-amino-1-(5-phospho-D-ribosyl)imidazole-4-carboxylate [RHEA:13193]

Sub-pathway: 5-amino-1-(5-phospho-D-ribosyl)imidazole-4-carboxamide from 5-amino-1-(5-phospho-D-ribosyl)imidazole-4-carboxylate
Step 1 of 2: phosphoribosylaminoimidazolesuccinocarboxamide synthase (EC 6.3.2.6). Genes: purC (GMB86_13590, A0A6N8CSL6)
  5-amino-1-(5-phospho-D-ribosyl)imidazole-4-carboxylate + L-aspartate + ATP = (2S)-2-[5-amino-1-(5-phospho-beta-D-ribosyl)imidazole-4-carboxamido]succinate + ADP + phosphate + 2 H(+) [RHEA:22628]
Step 2 of 2: adenylosuccinate lyase (EC 4.3.2.2). Genes: purB (GMB86_13595, A0A6N8CS75)
  (2S)-2-[5-amino-1-(5-phospho-beta-D-ribosyl)imidazole-4-carboxamido]succinate = 5-amino-1-(5-phospho-beta-D-ribosyl)imidazole-4-carboxamide + fumarate [RHEA:23920]
  N(6)-(1,2-dicarboxyethyl)-AMP = fumarate + AMP [RHEA:16853]

Sub-pathway: formate from 10-formyl-5,6,7,8-tetrahydrofolate
Step 1 of 1: formyltetrahydrofolate deformylase (EC 3.5.1.10). Genes: purU (GMB86_02355, A0A6N8CPN9)
  (6R)-10-formyltetrahydrofolate + H2O = (6S)-5,6,7,8-tetrahydrofolate + formate + H(+) [RHEA:19833]
